MapMan bin: Protein modification > glycosylation > N-linked glycosylation > dolichol-phosphate-linked oligosaccharide precursor assembly > UDP-N-acetylglucosamine-phosphate transferase (ALG7)
Species: Carica papaya
Database: MapMan bin assignment (PLAZA 5.0)
Identifier: 18.1.1.4.1
Parent bin: Protein modification > glycosylation > N-linked glycosylation > dolichol-phosphate-linked oligosaccharide precursor assembly

Genes assigned to this bin (1):
- Cpa.g.sc120.7
